Organism: Tripterygium wilfordii
Source: MapMan bin assignment (PLAZA 5.0)

MSH2-x heterodimer components (4):
TWI18G0793, TWI15G0827, TWI23G0875, TWI34G0314

MLH1-PMS1 heterodimer (2):
TWI59G1395, TWI59G0173

MapMan bin: DNA damage response > mismatch repair (MMR)
Identifier: 14.7
Parent bin: DNA damage response
Child terms with annotated genes: DNA damage response > mismatch repair (MMR) > MSH2-x mismatch repair heterodimer components (4); DNA damage response > mismatch repair (MMR) > MLH1-PMS1 heterodimer (2)
